# Vesicle trafficking > Golgi-ER retrograde trafficking > Coat protein I (COPI) coatomer machinery > coat protein complex > cargo adaptor F-subcomplex > subunit beta

Organism: Actinidia chinensis
Source: MapMan bin assignment (PLAZA 5.0)

Genes assigned to this bin (2):
- Actinidia06426
- Actinidia21871

Identifier: 22.2.1.1.4.1
Parent bin: Vesicle trafficking > Golgi-ER retrograde trafficking > Coat protein I (COPI) coatomer machinery > coat protein complex > cargo adaptor F-subcomplex
